A KEGG organism pathway
Organism: Flavobacterium sp. GSB-24 (Prokaryotes > Bacteria > Bacteroidota > Flavobacterium)
Derived from the reference map by orthology, which does not show that the pathway is active here.
Only part of this genome's gene assignments is listed here.

Reactions
* Succinate + Quinone => Fumarate + Hydroquinone. Quinone + Succinate <=> Hydroquinone + Fumarate (R02164, EC 1.3.5.1). Catalysed by succinate dehydrogenase flavoprotein subunit: sdhA_1 (FLGSB24_05920), sdhA_2 (FLGSB24_27570); succinate dehydrogenase iron-sulfur subunit: sdhB_1 (FLGSB24_05900), sdhB_2 (FLGSB24_27560); succinate dehydrogenase cytochrome b subunit: sdhC (FLGSB24_05930).
* Ubiquinone + NADH + H+ => Ubiquinol + NAD+. Ubiquinone + NADH + H+ + 4 H+ <=> Ubiquinol + NAD+ + 4 H+ (R11945, EC 7.1.1.2). Catalysed by NADH-quinone oxidoreductase subunit A: nuoA (FLGSB24_10910); NADH-quinone oxidoreductase subunit B: nuoB (FLGSB24_10900); NADH-quinone oxidoreductase subunit C: nuoC (FLGSB24_10890); NADH-quinone oxidoreductase subunit D: nuoD (FLGSB24_10880); NADH-quinone oxidoreductase subunit E: nuoE (FLGSB24_10870); NADH-quinone oxidoreductase subunit F: nuoF (FLGSB24_10860); NADH-quinone oxidoreductase subunit G: nuoG (FLGSB24_10850); NADH-quinone oxidoreductase subunit H: nuoH (FLGSB24_10840); NADH-quinone oxidoreductase subunit I: nuoI (FLGSB24_10830); NADH-quinone oxidoreductase subunit J: nuoJ (FLGSB24_10820); NADH-quinone oxidoreductase subunit K: nuoK (FLGSB24_10810); NADH-quinone oxidoreductase subunit L: nuoL (FLGSB24_10800); NADH-quinone oxidoreductase subunit M: nuoM (FLGSB24_10790); NADH-quinone oxidoreductase subunit N: nuoN (FLGSB24_10780).

Other genes on the map
* ccoP (FLGSB24_23510): cytochrome c oxidase cbb3-type subunit III [K00406]
* ccoQ (FLGSB24_23500): cytochrome c oxidase cbb3-type subunit IV [K00407]
* cydB (FLGSB24_42070): cytochrome bd ubiquinol oxidase subunit II [K00426; EC 7.1.1.7]
* ppk (FLGSB24_38620): polyphosphate kinase [K00937; EC 2.7.4.1]
* ppa (FLGSB24_13300): inorganic pyrophosphatase [K01507; EC 3.6.1.1]
* atpB (FLGSB24_09250): F-type H+-transporting ATPase subunit a [K02108]
* atpF (FLGSB24_09270): F-type H+-transporting ATPase subunit b [K02109]
* atpE (FLGSB24_09260): F-type H+-transporting ATPase subunit c [K02110]
* atpA (FLGSB24_09290): F-type H+/Na+-transporting ATPase subunit alpha [K02111; EC 7.1.2.2, 7.2.2.1]
* atpD (FLGSB24_07210): F-type H+/Na+-transporting ATPase subunit beta [K02112; EC 7.1.2.2, 7.2.2.1]
* atpH (FLGSB24_09280): F-type H+-transporting ATPase subunit delta [K02113]
* FLGSB24_07200: hypothetical protein [K02114]
* atpG (FLGSB24_09300): F-type H+-transporting ATPase subunit gamma [K02115]
* ctaB (FLGSB24_15030): heme o synthase [K02257; EC 2.5.1.141]
* ctaA (FLGSB24_42330): heme a synthase [K02259; EC 1.17.99.9]
* ctaD (FLGSB24_14870): cytochrome c oxidase subunit I [K02274; EC 7.1.1.9]
* ctaC (FLGSB24_14860): cytochrome c oxidase subunit II [K02275; EC 7.1.1.9]
* FLGSB24_08320: cytochrome c552 [K08738]

This pathway is Oxidative phosphorylation - Flavobacterium sp. GSB-24.
KEGG pathway flf00190
Class: Metabolism > Energy metabolism

Modules complete in this genome
* Cytochrome c oxidase, cbb3-type (M00156)
* NADH:quinone oxidoreductase, prokaryotes (M00144)
* Cytochrome c oxidase, prokaryotes (M00155)
* F-type ATPase, prokaryotes and chloroplasts (M00157)
